One subsystem of Paraburkholderia_fungorum_MAG_05__testmultiplegenomes_RAST_fbamodel_SEED_model (TheMEMOLab/SalmonMicrobialGenomeAtlas_SMGA), a genome-scale metabolic model of Paraburkholderia fungorum: 20 reactions and 24 genes.
The model file names no subsystems; reactions are grouped by the subsystem or pathway that their identifiers have in BiGG, VMH, KEGG or MetaCyc, so a group may be only a fragment of its pathway.

reaction | equation | compartment | EC | gene rule | PMID
ATP:shikimate 3-phosphotransferase | ATP + Shikimate => ADP + H+ + 3-phosphoshikimate | cytosol_0 | 2.7.1.71 | Paraburkholderia_fungorum_MAG_05__testmultiplegenomes.RAST.CDS.953 | -
Phosphoenolpyruvate 3 phosphoshikimate 5 O 1 carboxyvinyl transferase | Phosphoenolpyruvate + 3-phosphoshikimate <=> Phosphate + 5-O--1-Carboxyvinyl-3-phosphoshikimate | cytosol_0 | 2.5.1.19 | Paraburkholderia_fungorum_MAG_05__testmultiplegenomes.RAST.CDS.4209 or Paraburkholderia_fungorum_MAG_05__testmultiplegenomes.RAST.CDS.4210 | -
5 O 1 Carboxyvinyl 3 phosphoshikimate phosphate lyase chorismate forming | 5-O--1-Carboxyvinyl-3-phosphoshikimate => Phosphate + Chorismate | cytosol_0 | 4.2.3.5 | Paraburkholderia_fungorum_MAG_05__testmultiplegenomes.RAST.CDS.2320 | -
Chorismate pyruvate-lyase (amino-accepting) | L-Glutamine + Chorismate => Pyruvate + L-Glutamate + H+ + Anthranilate | cytosol_0 | 4.1.3.27 | Paraburkholderia_fungorum_MAG_05__testmultiplegenomes.RAST.CDS.1057 and Paraburkholderia_fungorum_MAG_05__testmultiplegenomes.RAST.CDS.1058 | -
N 5 Phospho D ribosylanthranilate pyrophosphate phosphoribosyl transferase | Anthranilate + PRPP => PPi + H+ + N-5-phosphoribosyl-anthranilate | cytosol_0 | 2.4.2.18 | Paraburkholderia_fungorum_MAG_05__testmultiplegenomes.RAST.CDS.1056 | -
N-(5-Phospho-beta-D-ribosyl)anthranilate ketol-isomerase | N-5-phosphoribosyl-anthranilate <=> 1-(2-carboxyphenylamino)-1-deoxyribulose 5-phosphate | cytosol_0 | 5.3.1.24 | Paraburkholderia_fungorum_MAG_05__testmultiplegenomes.RAST.CDS.2277 | -
1 2 Carboxyphenylamino 1 deoxy D ribulose 5 phosphate carboxy lyasecyclizing | H+ + 1-(2-carboxyphenylamino)-1-deoxyribulose 5-phosphate => H2O + CO2 + Indoleglycerol phosphate | cytosol_0 | 4.1.1.48 | Paraburkholderia_fungorum_MAG_05__testmultiplegenomes.RAST.CDS.1055 | -
1S 2R 1 C indol 3 ylglycerol 3 phosphate D glyceraldehyde 3 phosphate lyase | Indoleglycerol phosphate <=> Glyceraldehyde3-phosphate + indol | cytosol_0 | 4.1.2.8, 4.2.1.20 | Paraburkholderia_fungorum_MAG_05__testmultiplegenomes.RAST.CDS.2274 and Paraburkholderia_fungorum_MAG_05__testmultiplegenomes.RAST.CDS.2276 | -
L serine hydro lyase adding indole L tryptophan forming | L-Serine + indol => H2O + L-Tryptophan | cytosol_0 | 4.2.1.122, 4.2.1.20 | Paraburkholderia_fungorum_MAG_05__testmultiplegenomes.RAST.CDS.2276 and Paraburkholderia_fungorum_MAG_05__testmultiplegenomes.RAST.CDS.2274 | -
Chorismate pyruvatemutase | Chorismate => Prephenate | cytosol_0 | 5.4.99.5 | Paraburkholderia_fungorum_MAG_05__testmultiplegenomes.RAST.CDS.4207 or (Paraburkholderia_fungorum_MAG_05__testmultiplegenomes.RAST.CDS.4207 or Paraburkholderia_fungorum_MAG_05__testmultiplegenomes.RAST.CDS.6970) or Paraburkholderia_fungorum_MAG_05__testmultiplegenomes.RAST.CDS.4139 | -
Prephenate:NAD+ oxidoreductase(decarboxylating) | NAD + Prephenate => NADH + CO2 + p-hydroxyphenylpyruvate | cytosol_0 | 1.3.1.12 | Paraburkholderia_fungorum_MAG_05__testmultiplegenomes.RAST.CDS.4209 or Paraburkholderia_fungorum_MAG_05__testmultiplegenomes.RAST.CDS.4210 | -
Prephenate:NADP+ oxidoreductase(decarboxylating) | NADP + Prephenate => NADPH + CO2 + p-hydroxyphenylpyruvate | cytosol_0 | 1.3.1.13 | Paraburkholderia_fungorum_MAG_05__testmultiplegenomes.RAST.CDS.4209 | -
prephenate hydro lyase decarboxylating phenylpyruvate forming | H+ + Prephenate => H2O + CO2 + Phenylpyruvate | cytosol_0 | 4.2.1.51, 4.2.1.91 | Paraburkholderia_fungorum_MAG_05__testmultiplegenomes.RAST.CDS.4207 or (Paraburkholderia_fungorum_MAG_05__testmultiplegenomes.RAST.CDS.6970 or Paraburkholderia_fungorum_MAG_05__testmultiplegenomes.RAST.CDS.4207) | -
chorismate pyruvate lyase amino accepting anthranilate forming | NH3 + Chorismate => H2O + Pyruvate + H+ + Anthranilate | cytosol_0 | 4.1.3.27 | Paraburkholderia_fungorum_MAG_05__testmultiplegenomes.RAST.CDS.1057 and Paraburkholderia_fungorum_MAG_05__testmultiplegenomes.RAST.CDS.1058 | -
Shikimate NADP plus 3 oxidoreductase | NADP + Shikimate <=> NADPH + H+ + 3-Dehydroshikimate | cytosol_0 | 1.1.1.25, 1.1.1.282 | (Paraburkholderia_fungorum_MAG_05__testmultiplegenomes.RAST.CDS.5316 or Paraburkholderia_fungorum_MAG_05__testmultiplegenomes.RAST.CDS.3393 or Paraburkholderia_fungorum_MAG_05__testmultiplegenomes.RAST.CDS.2072) or Paraburkholderia_fungorum_MAG_05__testmultiplegenomes.RAST.CDS.4308 | -
L arogenate hydro lyase decarboxylating L phenylalanine forming | H+ + Pretyrosine => H2O + CO2 + L-Phenylalanine | cytosol_0 | 4.2.1.51, 4.2.1.91 | Paraburkholderia_fungorum_MAG_05__testmultiplegenomes.RAST.CDS.6970 | -
Phosphoenolpyruvate D erythrose 4 phosphate C 1 carboxyvinyltransferase phosphate hydrolysing 2 carboxy 2 oxoethyl forming | H2O + Phosphoenolpyruvate + D-Erythrose4-phosphate => Phosphate + DAHP | cytosol_0 | 2.5.1.54, 4.1.2.15 | Paraburkholderia_fungorum_MAG_05__testmultiplegenomes.RAST.CDS.5299 or Paraburkholderia_fungorum_MAG_05__testmultiplegenomes.RAST.CDS.6242 | -
2 Dehydro 3 deoxy D arabino heptonate 7 phosphate phosphate lyase cyclyzing | DAHP => Phosphate + 5-Dehydroquinate | cytosol_0 | 4.2.3.4 | Paraburkholderia_fungorum_MAG_05__testmultiplegenomes.RAST.CDS.954 | -
3-Dehydroquinate hydro-lyase | 5-Dehydroquinate => H2O + 3-Dehydroshikimate | cytosol_0 | 4.2.1.10 | Paraburkholderia_fungorum_MAG_05__testmultiplegenomes.RAST.CDS.4309 or Paraburkholderia_fungorum_MAG_05__testmultiplegenomes.RAST.CDS.3607 or Paraburkholderia_fungorum_MAG_05__testmultiplegenomes.RAST.CDS.3400 | -
L-arogenate:NAD+ oxidoreductase | NAD + Pretyrosine => NADH + CO2 + L-Tyrosine | cytosol_0 | 1.3.1.43, 1.3.1.79 | Paraburkholderia_fungorum_MAG_05__testmultiplegenomes.RAST.CDS.4209 | -

Subsystem: Phenylalanine, tyrosine and tryptophan biosynthesis